cardiolipin and phosphatidylethanolamine biosynthesis (Xanthomonas)

Organism: Escherichia coli Nissle 1917
Source: ECOL316435-WGSCyc 22.0 (computationally predicted pathway/genome database)

Identifier: PWY-7509
Pathway class: Cardiolipin Biosynthesis; Phosphatidylethanolamine Biosynthesis
Sub-pathways: phosphatidylethanolamine biosynthesis I
Linked pathways: a CDP-diacylglycerol -> CDP-diacylglycerol biosynthesis I
Evidence: computational

Steps:
[phosphatidylethanolamine biosynthesis I]
1. a CDP-diacylglycerol + L-serine => CMP + a 3-O-sn-phosphatidyl-L-serine + H+ (EC 2.7.8.8; PHOSPHASERSYN-RXN)
   enzyme: CDP-diacylglycerol--serine O-phosphatidyltransferase, encoded by GNBM-557
2. a 3-O-sn-phosphatidyl-L-serine + H+ => an L-1-phosphatidylethanolamine + CO2 (EC 4.1.1.65; PHOSPHASERDECARB-RXN)
   enzyme: Phosphatidylserine decarboxylase, encoded by GNBM-2733
3. a CDP-diacylglycerol + an L-1-phosphatidyl-sn-glycerol => a cardiolipin + CMP + H+ (EC 2.7.8.41; RXN-8141)
   enzyme: Cardiolipin synthetase, encoded by GNBM-3954, GNBM-2530, GNBM-1869
4. a CDP-diacylglycerol + ethanolamine => an L-1-phosphatidylethanolamine + CMP + H+ (RXN-15544)
   no enzyme is linked to this step in the database

Genes (5): GNBM-557, GNBM-2733, GNBM-3954, GNBM-2530, GNBM-1869
